A KEGG organism pathway
Organism: Kryptolebias marmoratus (mangrove rivulus) (Eukaryotes > Animals > Fishes > other Teleostei)
Projected from a reference pathway through KEGG orthologs, so not all of it need apply to this organism.

Genes:
  get3 (108236289): ATPase GET3 [K01551; EC 7.3.2.7, 7.3.-.-]
  srp14 (108233264): signal recognition particle 14 kDa protein [K03104]
  srp19 (108245831): signal recognition particle 19 kDa protein [K03105]
  srp54 (108248700): signal recognition particle 54 kDa protein [K03106; EC 3.6.5.4]
  srp68 (108248789): signal recognition particle subunit SRP68 [K03107]
  srp72 (108243975): signal recognition particle subunit SRP72 [K03108]
  srp9 (108246521): signal recognition particle 9 kDa protein [K03109]
  oxa1l (108247789): mitochondrial inner membrane protein OXA1L [K03217]
  sec61g (108243169): protein transport protein Sec61 subunit gamma [K07342]
  sec61b (108241121): protein transport protein Sec61 subunit beta [K09481]
  hspa5 (108231027): endoplasmic reticulum chaperone BiP [K09490; EC 5.6.1.10]
  sec63 (108242433): translocation protein SEC63 homolog [K09540]
  immp1l (108250989): mitochondrial inner membrane protease subunit 1 [K09647; EC 3.4.21.-]
  immp2l (108250483): mitochondrial inner membrane protease subunit 2 [K09648; EC 3.4.21.-]
  sec61a1 (108235565): protein transport protein Sec61 subunit alpha-like 1 [K10956]
  108241220: protein transport protein Sec61 subunit alpha-like 1 [K10956]
  srprb (108240823): signal recognition particle receptor subunit beta [K12272]
  sec62 (108232900): translocation protein SEC62 [K12275]
  spcs1 (108246857): signal peptidase complex subunit 1 [K12946; EC 3.4.-.-]
  spcs2 (108229333): signal peptidase complex subunit 2 [K12947; EC 3.4.-.-]
  spcs3 (108246916): signal peptidase complex subunit 3 [K12948; EC 3.4.-.-]
  sec11a (108237323): signal peptidase complex catalytic subunit SEC11A [K13280; EC 3.4.21.89]
  srpra (108238170): signal recognition particle receptor subunit alpha [K13431]
  sgta (108247567): small glutamine-rich tetratricopeptide repeat-containing protein alpha [K16365]
  get1 (108238165): tail-anchored protein insertion receptor [K22384]
  get4 (108246221): Golgi to ER traffic protein 4 [K23387]
  ubl4a (108236451): ubiquitin-like protein 4 [K23388]
  bag6 (108250300): large proline-rich protein BAG6 [K23390]
  tmem208 (108237853): SRP-independent targeting protein 2 [K27164]

This pathway is Protein export - Kryptolebias marmoratus (mangrove rivulus).
KEGG pathway kmr03060
Class: Genetic Information Processing > Folding, sorting and degradation

The protein export is the active transport of proteins from the cytoplasm to the exterior of the cell, or to the periplasmic compartment in Gram-negative bacteria. The sec dependent pathway is the general protein export system that transports newly synthesized proteins into or across the cell membrane. The translocation channel is formed from a conserved trimeric membrane protein complex, called the Sec61/SecY complex. The twin-arginine translocation (Tat) pathway is another protein transport system that transports folded proteins in bacteria, archaea, and chloroplasts. Many Tat systems comprise three functionally different membrane proteins, TatA, TatB, and TatC, but TatA and TatE seem to have overlapping functions, with TatA having by far the more important role.
